Semaphorin interactions

Organism: Caenorhabditis elegans
Source: Reactome R-CEL-373755

Inferred computationally, by protein orthology, from the curated human pathway; names of forms and residue numbers follow that pathway's proteins.

Evidence (PubMed): 18374575, 12593985, 12471249, 16939971, 18269210

Part of: Axon guidance
Sub-pathways:
- Sema4D in semaphorin signaling
- Other semaphorin interactions
- SEMA3A-Plexin repulsion signaling by inhibiting Integrin adhesion
- CRMPs in Sema3A signaling

Participating genes (sub-pathways included) (23): C44H4.6, cdk-5, cdka-1, dhp-1, dhp-2, frm-3, gsk-3, gskl-1, let-23, let-502, mab-20, plx-1, plx-2, ppk-1, ptp-3, rhgf-1, rho-1, smp-1, smp-2, src-1, tln-1, unc-15, unc-33